One subsystem of 61622 (GEMsforTrophicLevels), a genome-scale metabolic model of Rhinopithecus roxellana: 21 reactions and 13 genes.

- (13Z)-docosenoyl-CoA + FAD -> FADH2 + trans,cis-2,13-docosadienoyl-CoA in the mitochondria. Medium-Chain Acyl Coenzyme A Dehydrogenase (EC 1.3.8.7, 1.3.8.8, 1.3.8.9, 1.3.99.-), encoded by ACADL or ACADM or ACAD9 or ACADVL.
- H2O + trans,cis-2,13-docosadienoyl-CoA -> 3(S)-hydroxy-13-cis-docosenoyl-CoA in the mitochondria. Enoyl Coenzyme A Hydratase (EC 4.2.1.17), encoded by HADHA and EHHADH and ECHS1.
- 3(S)-hydroxy-13-cis-docosenoyl-CoA + NAD+ -> 3-oxo-13cis-docosenoyl-CoA + H+ + NADH in the mitochondria. 3-Hydroxyacyl Coenzyme A Dehydrogenase (EC 1.1.1.35, 1.1.1.211), encoded by HSD17B10 and HADHA and HADH.
- 3-oxo-13cis-docosenoyl-CoA + CoA -> (11Z)-eicosenoyl-CoA + acetyl-CoA in the mitochondria. Acetyl Coenzyme A C-Acyltransferase (EC 2.3.1.16, 1.1.1.211), encoded by HADHB and HADHA and ACAA2.
- (11Z)-eicosenoyl-CoA + FAD -> FADH2 + trans,cis-2,11-eicosadienoyl-CoA in the mitochondria. Medium-Chain Acyl Coenzyme A Dehydrogenase (EC 1.3.8.7, 1.3.8.8, 1.3.8.9, 1.3.99.-), encoded by ACADL or ACADM or ACAD9 or ACADVL.
- H2O + trans,cis-2,11-eicosadienoyl-CoA -> 3(S)-hydroxy-11-cis-eicosenoyl-CoA in the mitochondria. Enoyl Coenzyme A Hydratase (EC 4.2.1.17), encoded by HADHA and EHHADH and ECHS1.
- 3(S)-hydroxy-11-cis-eicosenoyl-CoA + NAD+ -> 3-oxo-11-cis-eicosenoyl-CoA + H+ + NADH in the mitochondria. 3-Hydroxyacyl Coenzyme A Dehydrogenase (EC 1.1.1.35, 1.1.1.211), encoded by HSD17B10 and HADHA and HADH.
- 3-oxo-11-cis-eicosenoyl-CoA + CoA -> acetyl-CoA + oleoyl-CoA in the mitochondria. Acetyl Coenzyme A C-Acyltransferase (EC 2.3.1.16, 1.1.1.211), encoded by HADHB and HADHA and ACAA2.
- FAD + oleoyl-CoA -> FADH2 + trans,cis-octadeca-2,9-dienoyl-CoA in the mitochondria. HMR_3226 (EC 1.3.8.7, 1.3.8.8, 1.3.8.9, 1.3.99.-), encoded by ACADL or ACADM or ACAD9 or ACADVL.
- H2O + trans,cis-octadeca-2,9-dienoyl-CoA -> (S)-3-hydroxyoleyleoyl-CoA in the mitochondria. HMR_3227 (EC 4.2.1.17), encoded by HADHA and EHHADH and ECHS1.
- (S)-3-hydroxyoleyleoyl-CoA + NAD+ -> 3-oxooleoyl-CoA + H+ + NADH in the mitochondria. HMR_3228 (EC 1.1.1.35, 1.1.1.211), encoded by HSD17B10 and HADHA and HADH.
- 3-oxooleoyl-CoA + CoA -> 7-hexadecenoyl-CoA + acetyl-CoA in the mitochondria. Acetyl Coenzyme A C-Acyltransferase (EC 2.3.1.16, 1.1.1.211), encoded by HADHB and HADHA and ACAA2.
- 7-hexadecenoyl-CoA + FAD -> FADH2 + trans,cis-hexadeca-2,7-dienoyl-CoA in the mitochondria. Medium-Chain Acyl Coenzyme A Dehydrogenase (EC 1.3.8.7, 1.3.8.8, 1.3.8.9, 1.3.99.-), encoded by ACADL or ACADM or ACAD9 or ACADVL. PMID 1047780, 8973539, 11135616.
- H2O + trans,cis-hexadeca-2,7-dienoyl-CoA -> (S)-3-hydroxy-7-hexadecenoyl-CoA in the mitochondria. Enoyl Coenzyme A Hydratase (EC 4.2.1.17), encoded by HADHA and EHHADH and ECHS1. PMID 9920399, 10407780, 9568246, 7923814.
- (S)-3-hydroxy-7-hexadecenoyl-CoA + NAD+ -> 3-oxo-7-hexadecenoyl-CoA + H+ + NADH in the mitochondria. 3-Hydroxyacyl Coenzyme A Dehydrogenase (EC 1.1.1.35, 1.1.1.211), encoded by HSD17B10 and HADHA and HADH. PMID 7923814, 8319713, 11427448, 9920399.
- 3-oxo-7-hexadecenoyl-CoA + CoA -> 5-tetradecenoyl-CoA + acetyl-CoA in the mitochondria. Acetyl Coenzyme A C-Acyltransferase (EC 2.3.1.16, 1.1.1.211), encoded by HADHB and HADHA and ACAA2. PMID 7923814, 9920399, 9568246.
- 5-tetradecenoyl-CoA + FAD -> FADH2 + trans,cis-myristo-2,5-dienoyl-CoA in the mitochondria. Medium-Chain Acyl Coenzyme A Dehydrogenase (EC 1.3.8.7, 1.3.8.8, 1.3.8.9, 1.3.99.-), encoded by ACADL or ACADM or ACAD9 or ACADVL. PMID 1047780, 8973539, 11135616.
- H2O + trans,cis-myristo-2,5-dienoyl-CoA -> cis-(3S)-hydroxytetradec-5-enoyl-CoA in the mitochondria. Enoyl Coenzyme A Hydratase (EC 4.2.1.17), encoded by HADHA and EHHADH and ECHS1. PMID 9568246, 7923814, 9920399, 10407780.
- cis-(3S)-hydroxytetradec-5-enoyl-CoA + NAD+ -> 3-oxomyrist-5-enoyl-CoA + H+ + NADH in the mitochondria. 3-Hydroxyacyl Coenzyme A Dehydrogenase (EC 1.1.1.35, 1.1.1.211), encoded by HSD17B10 and HADHA and HADH. PMID 8319713, 11427448, 9920399, 7923814.
- 3-oxomyrist-5-enoyl-CoA + CoA -> (3Z)-dodecenoyl-CoA + acetyl-CoA in the mitochondria. Acetyl Coenzyme A C-Acyltransferase (EC 2.3.1.16, 1.1.1.211), encoded by HADHB and HADHA and ACAA2. PMID 9920399, 9568246, 7923814.
- (2E)-dodecenoyl-CoA <-> (3Z)-dodecenoyl-CoA in the mitochondria. HMR_3239 (EC 5.3.3.8, 5.3.3.-), encoded by ECI2 or ECI1. PMID 8486162.

Genes: ACADL, ACADM, ACAD9, ACADVL, HADHA, EHHADH, ECHS1, HSD17B10, HADH, HADHB, ACAA2, ECI2, ECI1

Subsystem: Beta oxidation of unsaturated fatty acids (n-9) (mitochondrial)